Type II secretion/Type IV pili in Rodentibacter heylii G1

Genome GCF_010587025.1 (Gammaproteobacteria); 9 of 27 orthologous groups present.

- GspE, Type II secretion system/type IV pilus assembly ATPase GspE/PulE/PilB (COG2804): FEE42_RS05900 (WP_059365850.1, 462 aa)
- GspF, Type II secretion system/type IV pilus membrane platform protein GspF/PulF/PilC (COG1459): FEE42_RS05905 (WP_059365851.1, 405 aa)
- GspM, Type II secretion system/type IV pilus alignment protein GspM/PulM/PilN (COG3166): FEE42_RS07420 (WP_059368778.1, 170 aa)
- GspO, Type II secretion system/type IV prepilin peptidase GspO/PulO/PilD (COG1989): FEE42_RS05910 (WP_164027912.1, 229 aa)
- GspO, Type II secretion system/type IV prepilin peptidase GspO/PulO/PilD (COG2165): FEE42_RS00255 (WP_059365383.1, 171 aa)
- ComE, Type II secretion system/DNA uptake membrane channel ComE/HofQ (COG4796): FEE42_RS07405 (WP_059368781.1, 455 aa)
- PulJ, Type II secretion system protein PulJ/XcpW (COG4795): FEE42_RS00260 (WP_059365382.1, 234 aa)
- PilA, Type IV pilus major pilin PilA (COG4969): FEE42_RS05895 (WP_059365849.1, 145 aa)
- PilF, Type IV pilus assembly pilotin PilF, contains TPR repeats (COG3063): FEE42_RS04030 (WP_164027766.1, 181 aa)
Not found in this genome: EpsS (COG6003), FimT (COG4970), GspC (COG3031), GspD (COG1450), GspL (COG4972), GspN (COG6001), GspS (COG6002), PilO (COG3167), FimV (COG3170), PilE (COG4968), PilJ (COG6004), PilT (COG2805), PilV (COG4967), PilW (COG4966), PilX (COG4726), PilY1 (COG3419), PilX2 (COG6006), PilY2 (COG6005)
